# Penicillin and cephalosporin biosynthesis - Aeromicrobium duanguangcaii
KEGG pathway adb00311
Organism: Aeromicrobium duanguangcaii (Prokaryotes > Bacteria > Actinomycetota > Aeromicrobium)
Derived from the reference map by orthology, which does not show that the pathway is active here.
Only part of this genome's gene assignments is listed here.
Class: Metabolism > Biosynthesis of other secondary metabolites

Penicillins (Penams) and cephalosporins (cephems) are beta-lactam antibiotics containing 6-aminopenicillanate (6-APA) and 7-aminocephalosporanate (7-ACA) nuclei, respectively. 6-APA and 7-ACA are key intermediates for a variety of semisynthetic penicillin and cephalosporin derivatives. Penicillins are produced only by fungi, while cephalosporins (including cephamycins) are produced by fungi and bacteria. Both antibiotics are synthesized from L-2-aminoadipate, L-cysteine and L-valine through a common pathway. It starts with the condensation of these three amino acids by the non-ribosomal peptide synthetase to form the tripeptide delta-(L-2-aminoadipyl)-L-cysteinyl-D-valine (ACV). The linear ACV tripeptide is then converted to bicyclic isopenicillin N by isopenicillin N synthase, in which the beta-lactam ring is formed. Isopenicillin N is the branch point of penicillin and cephalosporin pathways.

## Reactions
  Penicillin => Penicilloic acid. Penicillin + H2O <=> Penicilloic acid (R06363, EC 3.5.2.6). Catalysed by beta-lactamase class A: bla (NP095_07835).
